One subsystem of Roseitalea-porphyridii (paromita98/RECONSTRUCTION-OF-GENOME-SCALE-METABOLIC-MODEL), a genome-scale metabolic model of Roseitalea porphyridii: 13 reactions and 2 genes.

1. Adenosine aminohydrolase, EC 3.5.4.4
   H2O + H+ + Adenosine => NH3 + Inosine  (cytosol)

2. inosine:phosphate alpha-D-ribosyltransferase, EC 2.4.2.1
   Phosphate + Inosine <=> Ribose 1-phosphate + HYXN  (cytosol)
   Genes: NZ_CP036532_1_2338307_2337651

3. Deoxyinosine:orthophosphate ribosyltransferase, EC 2.4.2.2, 2.4.2.4
   Phosphate + Deoxyinosine <=> HYXN + deoxyribose-1-phosphate  (cytosol)
   Genes: NZ_CP036532_1_2338307_2337651 or NZ_CP036532_1_340185_338920

4. Deoxyguanosine:orthophosphate ribosyltransferase, EC 2.4.2.2, 2.4.2.4
   Phosphate + Deoxyguanosine <=> Guanine + deoxyribose-1-phosphate  (cytosol)
   Genes: NZ_CP036532_1_2338307_2337651 or NZ_CP036532_1_340185_338920

5. guanosine:phosphate alpha-D-ribosyltransferase, EC 2.4.2.1
   Phosphate + Guanosine <=> Ribose 1-phosphate + Guanine  (cytosol)
   Genes: NZ_CP036532_1_2338307_2337651

6. Adenosine:phosphate alpha-D-ribosyltransferase, EC 2.4.2.1
   Phosphate + Adenosine <=> Adenine + Ribose 1-phosphate  (cytosol)
   Genes: NZ_CP036532_1_2338307_2337651

7. Deoxyadenosine:orthophosphate ribosyltransferase, EC 2.4.2.1
   Phosphate + Deoxyadenosine <=> Adenine + deoxyribose-1-phosphate  (cytosol)
   Genes: NZ_CP036532_1_2338307_2337651

8. deoxyuridine:orthophosphate 2-deoxy-D-ribosyltransferase, EC 2.4.2.2, 2.4.2.4
   Phosphate + Deoxyuridine <=> Uracil + deoxyribose-1-phosphate  (cytosol)
   Genes: NZ_CP036532_1_2338307_2337651 or NZ_CP036532_1_340185_338920

9. purine-nucleoside:phosphate ribosyltransferase, EC 2.4.2.1
   Phosphate + Nebularine <=> Ribose 1-phosphate + Purine  (cytosol)
   Genes: NZ_CP036532_1_2338307_2337651

10. N-Ribosylnicotinamide:orthophosphate ribosyltransferase, EC 2.4.2.1
   Phosphate + N-Ribosylnicotinamide => H+ + Ribose 1-phosphate + Nicotinamide  (cytosol)
   Genes: NZ_CP036532_1_2338307_2337651

11. Nicotinate D-ribonucleoside:orthophosphate ribosyltransferase, EC 2.4.2.1
   Phosphate + Nicotinate D-ribonucleoside => H+ + Ribose 1-phosphate + Niacin  (cytosol)
   Genes: NZ_CP036532_1_2338307_2337651

12. Xanthosine:orthophosphate ribosyltransferase, EC 2.4.2.1
   Phosphate + Xanthosine => Ribose 1-phosphate + XAN  (cytosol)
   Genes: NZ_CP036532_1_2338307_2337651

13. Deoxyadenosine aminohydrolase, EC 3.5.4.4
   H2O + H+ + Deoxyadenosine => NH3 + Deoxyinosine  (cytosol)

Subsystem: purine deoxyribonucleosides degradation II